# Biotin metabolism - Papilio machaon (common yellow swallowtail)
KEGG pathway pmac00780
Organism: Papilio machaon (common yellow swallowtail) (Eukaryotes > Animals > Insects > Lepidoptera)
Genes are placed on KEGG's reference pathway by orthology. The organism may not use every step.
Class: Metabolism > Metabolism of cofactors and vitamins

[Reactions]
Malonyl-[acp] methyl ester => 3-Ketoglutaryl-[acp] methyl ester. Malonyl-[acp] methyl ester + Malonyl-[acyl-carrier protein] <=> 3-Ketoglutaryl-[acp] methyl ester + CO2 + Acyl-carrier protein (R10115, EC 2.3.1.179). Catalysed by 3-oxoacyl-[acyl-carrier-protein] synthase II: 106720376.
Glutaryl-[acp] methyl ester => 3-Ketopimeloyl-[acp] methyl ester. Glutaryl-[acp] methyl ester + Malonyl-[acyl-carrier protein] <=> 3-Ketopimeloyl-[acp] methyl ester + CO2 + Acyl-carrier protein (R10119, EC 2.3.1.179). Catalysed by 3-oxoacyl-[acyl-carrier-protein] synthase II: 106720376.
Biotin => Biotinyl-5'-AMP. ATP + Biotin <=> Diphosphate + Biotinyl-5'-AMP (R01074, EC 6.3.4.10, 6.3.4.11, 6.3.4.15, 6.3.4.9). Catalysed by biotin---protein ligase: Hcs (106715388).
Biotinyl-5'-AMP => Holo-[carboxylase]. Biotinyl-5'-AMP + Apo-[carboxylase] <=> AMP + Holo-[carboxylase] (R05145, EC 6.3.4.10, 6.3.4.11, 6.3.4.15, 6.3.4.9). Catalysed by biotin---protein ligase: Hcs.
